Polypeptide chain elongation in Pseudaminobacter salicylatoxidans

Class: Protein biosynthesis. Proteins placed by automatic annotation (unreviewed entries).

Other members. Genes: efp (C7441_11648, A0A316BVY3)
